UDP-alpha-D-glucuronate biosynthesis in Cryptosporangium arvum DSM 44712

Class: Nucleotide-sugar biosynthesis. Proteins placed by automatic annotation (unreviewed entries).

Sub-pathway: UDP-alpha-D-glucuronate from UDP-alpha-D-glucose
Step 1 of 1: UDP-glucose 6-dehydrogenase (EC 1.1.1.22). Genes: CryarDRAFT_1026 (A0A011AD41)
  UDP-alpha-D-glucose + 2 NAD(+) + H2O = UDP-alpha-D-glucuronate + 2 NADH + 3 H(+) [RHEA:23596]
